Exchange and demand reactions in Echinicola vietnamensis DSM 17526
Subsystem of EMBL GEMs Echinicola vietnamensis DSM 17526, a genome-scale metabolic model of Echinicola vietnamensis DSM 17526. It holds 142 reactions.

Boundary reactions, extracellular space, both ways: D-Glucose; H2O; H+; 2-Phosphoglycolate; 3,4-Dihydroxybenzoate; L-Leucine; 3 Hydroxyphenylacetic acid; 3-Methylbutanoic acid; 3-Oxoadipate; L-Alanine; Chloride; 5-Dehydro-D-gluconate; L-Arabinose; L Arabinitol; Acetoacetate; Acetaldehyde; Acetate; Choline; Phosphate; Ammonium; L-Malate; D-Alanyl-D-alanine; D-Alanine; Glycine; Cys-Gly; Maltose; Amylose (n=300 repeat units, alpha-1,4-glc); N-Acetyl-D-glucosamine(anhydrous)N-Acetylmuramic acid; D Arabinose; Fe3+; Ornithine; L-Aspartate; Arsenite; Arsenate; Potassium; L-Proline; Cellobiose; Methanol; Butanol; Butyrate (n-C4:0); Calcium; Choline sulfate; Citrate; Magnesium; Mn2+; Co2+; Zinc; Succinate; Formate; Oxalate; CO2; Cu2+; Cu+; O2; L-Glutamate; Cytidine; Diacetyl; Decanoate (n-C10:0); Deoxycytidine; Dihydroxyacetone; Dimethyl sulfide; Dimethyl sulfoxide; D-Serine; D-Galacturonate; Ethanolamine; Ethanol; H2; Fe2+; L-Fucose; Sn-Glycero-3-phosphoethanolamine; Glycerophosphoglycerol; D-Galactose; D-Galactonate; Galactitol; Reduced glutathione; D-Gluconate; D Gluconate; D-Glucuronate; Beta-1,3/1,4-glucan (Barley, n=6, Glc beta1->3,4 Glc); Beta-1,3/1,4-glucan (Barley, n=4, Glc beta1->3,4 Glc); D-Glyceraldehyde; Glycine betaine; Glycogen (n=1500 repeat units) (glc alpha 1,4/6 glc); Glycerol; Oxidized glutathione; Hydrogen peroxide; Guanine; Hydrogen sulfide; Hexanesulfonate; 4-Hydroxyphenylacetate; Hypoxanthine; Taurine; Isobutyrate; L-Idonate; L-Isoleucine; Myo-Inositol; KDO(2)-lipid IV(A); Alpha L Arabinan; Lactose; KDO(2)-lipid (A); L-Lactate; Laminaribiose; Laminarin (n=30 repeat units, beta -1,3 glc); L-Lyxose; Maltohexaose; Mannotetraose; Melibiose; Undecaprenyl diphosphate; NMN; Nitrite; Nitrate; Nitric oxide; Uridine; Undecaprenyl diphosphate galactose-rhamnose-mannose-abequose-acetyl; Octanoate (n-C8:0); Phenylacetic acid; Propionate (n-C3:0); Putrescine; Pyruvate; Sulfate; L-Valine; Raffinose; Spermidine; Urea; L-Rhamnose; Sulfur; Sucrose; Thymidine; Toluene; Thiosulfate; Undecaprenyl phosphate; Xylan (12 backbone units, 3 glcur side chain); Xylan (4 backbone units, 1 glcur side chain); Xylan (8 backbone units, 2 glcur side chain); Xylotriose; D-Xylose; Xylobiose.

Boundary reactions, cytosol, leaves the system: P-Cresol; 5'-deoxyribose; Heme O; Lipoate (protein bound); Siroheme.